1-deoxy-D-xylulose 5-phosphate biosynthesis in Paracoccus yeei

Class: Metabolic intermediate biosynthesis. Proteins placed by automatic annotation (unreviewed entries).

Sub-pathway: 1-deoxy-D-xylulose 5-phosphate from D-glyceraldehyde 3-phosphate and pyruvate
Step 1 of 1: 1-deoxy-D-xylulose-5-phosphate synthase (EC 2.2.1.7). Genes: dxs (A6J80_08305, A0A1V0GRA8)
  D-glyceraldehyde 3-phosphate + pyruvate + H(+) = 1-deoxy-D-xylulose 5-phosphate + CO2 [RHEA:12605]
